One subsystem of Path2Models BMID000000142267, a genome-scale metabolic model of Modestobacter marinus: 17 reactions and 19 genes.
The model assigns no subsystems; reactions are grouped by the KEGG pathway of their KEGG reaction, so a group may be only a fragment of its pathway. Arrows are two-way because the pipeline did not curate directions.

- D-fructofuranose 1,6-bisphosphate(4-) <-> D-glyceraldehyde 3-phosphate + glycerone phosphate in the intracellular. D-fructose-1,6-bisphosphate D-glyceraldehyde-3-phosphate-lyase (glycerone-phosphate-forming) (EC 4.1.2.13), encoded by MODMU_5150.
- H(+) + NADH(2-) + 3-phosphonato-D-glyceroyl phosphate(4-) <-> D-glyceraldehyde 3-phosphate + NAD(+) + phosphate in the intracellular. D-glyceraldehyde-3-phosphate:NAD+ oxidoreductase (phosphorylating) (EC 1.2.1.12, 1.2.1.13, 1.2.1.59), encoded by MODMU_3629.
- glycerone phosphate <-> D-glyceraldehyde 3-phosphate in the intracellular. D-glyceraldehyde-3-phosphate aldose-ketose-isomerase (EC 5.3.1.1), encoded by MODMU_3627.
- sedoheptulose 7-phosphate(2-) + D-glyceraldehyde 3-phosphate <-> D-xylulose 5-phosphate(2-) + D-ribose 5-phosphate in the intracellular. Sedoheptulose-7-phosphate:D-glyceraldehyde-3-phosphate glycolaldehyde transferase (EC 2.2.1.1), encoded by MODMU_2908 or MODMU_2909 or MODMU_3619.
- D-ribulose 5-phosphate(2-) <-> D-ribose 5-phosphate in the intracellular. D-ribose-5-phosphate aldose-ketose-isomerase (EC 5.3.1.20, 5.3.1.6), encoded by MODMU_1558.
- D-xylulose 5-phosphate(2-) <-> D-ribulose 5-phosphate(2-) in the intracellular. D-Ribulose-5-phosphate 3-epimerase (EC 5.1.3.1), encoded by MODMU_3301.
- D-xylulose 5-phosphate(2-) + D-erythrose 4-phosphate(2-) <-> D-glyceraldehyde 3-phosphate + beta-D-fructofuranose 6-phosphate(2-) in the intracellular. D-Fructose 6-phosphate:D-glyceraldehyde-3-phosphate glycolaldehyde transferase (EC 2.2.1.1), encoded by MODMU_2908 or MODMU_2909 or MODMU_3619.
- H(+) + 3-phosphonato-D-glyceroyl phosphate(4-) + NADPH <-> NADP(+) + D-glyceraldehyde 3-phosphate + phosphate in the intracellular. D-glyceraldehyde-3-phosphate:NADP+ oxidoreductase (phosphorylating) (EC 1.2.1.13, 1.2.1.59), encoded by MODMU_3629.
- H(+) + oxaloacetate + NADPH <-> NADP(+) + (S)-malate in the intracellular. (S)-malate:NADP+ oxidoreductase (EC 1.1.1.299, 1.1.1.82), encoded by MODMU_4825.
- H(+) + NADH(2-) + oxaloacetate <-> NAD(+) + (S)-malate in the intracellular. (S)-malate:NAD+ oxidoreductase (EC 1.1.1.299, 1.1.1.37, 1.1.1.38), encoded by MODMU_4825.
- NAD(+) + (S)-malate <-> NADH(2-) + CO(2) + pyruvate in the intracellular. (S)-malate:NAD+ oxidoreductase (decarboxylating) (EC 1.1.1.38, 1.1.1.39, 1.1.1.40, 4.1.1.3), encoded by MODMU_0218.
- H(+) + oxaloacetate + phosphate <-> CO(2) + H2O + phosphoenolpyruvate in the intracellular. phosphate:oxaloacetate carboxy-lyase (adding phosphate;phosphoenolpyruvate-forming) (EC 4.1.1.31), encoded by MODMU_0888 or MODMU_2911 or MODMU_5267.
- CO(2) + ADP + phosphoenolpyruvate <-> ATP + oxaloacetate in the intracellular. ATP:oxaloacetate carboxy-lyase (transphosphorylating;phosphoenolpyruvate-forming) (EC 4.1.1.49), encoded by MODMU_0888 or MODMU_2911 or MODMU_5267.
- pyruvate + L-glutamate <-> 2-oxoglutarate + L-alanine zwitterion in the intracellular. L-Alanine:2-oxoglutarate aminotransferase (EC 2.6.1.2), encoded by MODMU_3165 or MODMU_5164.
- H2O + D-fructofuranose 1,6-bisphosphate(4-) <-> beta-D-fructofuranose 6-phosphate(2-) + phosphate in the intracellular. D-Fructose-1,6-bisphosphate 1-phosphohydrolase (EC 3.1.3.11), encoded by MODMU_1056 or MODMU_0037 or MODMU_3509.
- D-erythrose 4-phosphate(2-) + glycerone phosphate <-> sedoheptulose 1,7-bisphosphate(4-) in the intracellular. Sedoheptulose 1,7-bisphosphate D-glyceraldehyde-3-phosphate-lyase (EC 4.1.2.-, 4.1.2.13), encoded by MODMU_5150.
- 3-phosphonato-D-glyceroyl phosphate(4-) + ADP <-> 3-phospho-D-glycerate + ATP in the intracellular. ATP:3-phospho-D-glycerate 1-phosphotransferase (EC 2.7.2.3), encoded by MODMU_3628.

Subsystem: Carbon fixation in photosynthetic organisms